L-valine biosynthesis in Candidatus Nanopelagicus limnae

Class: Amino-acid biosynthesis. Proteins placed by automatic annotation (unreviewed entries).

Sub-pathway: L-valine from pyruvate
Step 1 of 4: acetolactate synthase (EC 2.2.1.6). Genes: B1s21122_04555 (A0A249JYL1), B1s21122_04560 (A0A249JZI4)
  2 pyruvate + H(+) = (2S)-2-acetolactate + CO2 [RHEA:25249]
Step 2 of 4: ketol-acid reductoisomerase (NADP(+)) (EC 1.1.1.86); ketol-acid reductoisomerase [NAD(P)(+)] (EC 1.1.1.383). Genes: ilvC (B1s21122_04550, A0A249JYI5)
  (2R)-2,3-dihydroxy-3-methylbutanoate + NADP(+) = (2S)-2-acetolactate + NADPH + H(+) [RHEA:22068]
  (2R,3R)-2,3-dihydroxy-3-methylpentanoate + NADP(+) = (S)-2-ethyl-2-hydroxy-3-oxobutanoate + NADPH + H(+) [RHEA:13493]
Step 3 of 4: dihydroxy-acid dehydratase (EC 4.2.1.9). Genes: ilvD (B1s21122_04565, A0A249JYK7)
  (2R,3R)-2,3-dihydroxy-3-methylpentanoate = (S)-3-methyl-2-oxopentanoate + H2O [RHEA:27694]
  (2R)-2,3-dihydroxy-3-methylbutanoate = 3-methyl-2-oxobutanoate + H2O [RHEA:24809]
Step 4 of 4: branched-chain-amino-acid transaminase (EC 2.6.1.42). Genes: B1s21122_04535 (A0A249JYK2)
  L-valine + 2-oxoglutarate = 3-methyl-2-oxobutanoate + L-glutamate [RHEA:24813]
  L-leucine + 2-oxoglutarate = 4-methyl-2-oxopentanoate + L-glutamate [RHEA:18321]
  L-isoleucine + 2-oxoglutarate = (S)-3-methyl-2-oxopentanoate + L-glutamate [RHEA:24801]
